Pathway: Carbapenem biosynthesis - Geomonas paludis
KEGG pathway gpl00332
Organism: Geomonas paludis (Prokaryotes > Bacteria > Thermodesulfobacteriota > Geomonas)
Projected from a reference pathway through KEGG orthologs, so not all of it need apply to this organism.
Class: Metabolism > Biosynthesis of other secondary metabolites

[Reactions]
- L-Glutamate => L-Glutamyl 5-phosphate. ATP + L-Glutamate <=> ADP + L-Glutamyl 5-phosphate (R00239, EC 2.7.2.11). Catalysed by glutamate 5-kinase: proB (M1B72_01700).
- L-Glutamyl 5-phosphate => L-Glutamate 5-semialdehyde. L-Glutamate 5-semialdehyde + Orthophosphate + NADP+ <=> L-Glutamyl 5-phosphate + NADPH + H+ (R03313, EC 1.2.1.41). Catalysed by glutamate-5-semialdehyde dehydrogenase: M1B72_01705.
